CoA synthesis in Bacteroides fragilis ERR1203962
Subsystem of AGORA2 Bacteroides fragilis ERR1203962, a genome-scale metabolic model of Bacteroides fragilis ERR1203962, version 2.01. It holds 10 reactions and 8 genes.

1. acyl-carrier protein synthase, EC 2.7.8.7
   apoprotein + CoA => acyl carrier protein + H+ + adenosine 3,5-bismonophosphate(4-)  (cytosol)

2. 3-methyl-2-oxobutanoate hydroxymethyltransferase, EC 2.1.2.11
   3-methyl-2-oxobutanoate + H2O + 5,10-Methylenetetrahydrofolate => 2-Dehydropantoate + 5,6,7,8-Tetrahydrofolate  (cytosol)
   Genes: ERR1203962.contigs.RAST.CDS.3523

3. 2 dehydropantoate 2 reductase, EC 1.1.1.169
   2-Dehydropantoate + H+ + NADPH <=> NADP+ + (R)-Pantoate  (cytosol)
   Genes: ERR1203962.contigs.RAST.CDS.3977 or ERR1203962.contigs.RAST.CDS.883

4. pantothenate synthase, EC 6.3.2.1
   beta-alanine + ATP + (R)-Pantoate => AMP + H+ + (R)-Pantothenate + Diphosphate  (cytosol)
   Genes: ERR1203962.contigs.RAST.CDS.2666

5. Pantothenate Kinase, EC 2.7.1.33
   ATP + (R)-Pantothenate => D-4-Phosphopantothenate + ADP + H+  (cytosol)
   Genes: ERR1203962.contigs.RAST.CDS.2732

6. Phosphopantothenate-Cysteine Ligase, EC 6.3.2.-, 6.3.2.5
   D-4-Phosphopantothenate + ATP + L-cysteine => N-((R)-4-Phosphopantothenoyl)-L-cysteine + AMP + H+ + Diphosphate  (cytosol)
   Genes: ERR1203962.contigs.RAST.CDS.702

7. Phosphopantothenoylcysteine Decarboxylase, EC 4.1.1.36
   N-((R)-4-Phosphopantothenoyl)-L-cysteine + H+ => CO2 + Pantetheine 4-phosphate  (cytosol)
   Genes: ERR1203962.contigs.RAST.CDS.702 and ERR1203962.contigs.RAST.CDS.702

8. Phosphopantetheine Adenylyltransferase (Ec 2.7.7.3)
   ATP + H+ + Pantetheine 4-phosphate => Dephospho-CoA + Diphosphate  (cytosol)
   Genes: ERR1203962.contigs.RAST.CDS.851

9. Dephospho Coenzyme A Kinase, EC 2.7.1.24
   ATP + Dephospho-CoA => ADP + CoA + H+  (cytosol)
   Genes: ERR1203962.contigs.RAST.CDS.1763

10. (R)-4-Phosphopantothenate:L-Cysteine Ligase Ec:6.3.2.5
   D-4-Phosphopantothenate + CTP + L-cysteine => N-((R)-4-Phosphopantothenoyl)-L-cysteine + CMP + H+ + Diphosphate  (cytosol)
   Genes: ERR1203962.contigs.RAST.CDS.702

Genes: ERR1203962.contigs.RAST.CDS.1763, ERR1203962.contigs.RAST.CDS.3977, ERR1203962.contigs.RAST.CDS.883, ERR1203962.contigs.RAST.CDS.3523, ERR1203962.contigs.RAST.CDS.2666, ERR1203962.contigs.RAST.CDS.2732, ERR1203962.contigs.RAST.CDS.702, ERR1203962.contigs.RAST.CDS.851